Carbohydrate-active enzymes of one genome, by CAZy family (locus or protein name [GenBank protein]).
Glycoside Hydrolases (GH) in 52 proteins; GlycosylTransferases (GT) in 20 proteins; Carbohydrate Esterases (CE) in 1 proteins; Carbohydrate-Binding Modules (CBM) in 13 proteins

GH1 (4): PL321_06560 (fragment) [WDC85145.1]; PL321_06570 (fragment) [WDC85652.1]; PL321_06575 (fragment) [WDC85147.1]; PL321_06565 (fragment) [WDC85146.1]
GH4 (1): PL321_03245 [WDC84701.1]
GH13 (20): PL321_17925 (fragment) [WDC84121.1]; PL321_01715 (fragment) [WDC84505.1]; PL321_02640 (fragment) [WDC84621.1]; PL321_03385 (fragment) [WDC84717.1]; PL321_17930 (fragment) [WDC84122.1]; PL321_07160 (fragment) [WDC85664.1]; PL321_06450 (fragment) [WDC85128.1]; PL321_02645 (fragment) [WDC84622.1]; PL321_03380 (fragment) [WDC85580.1]; PL321_07485 [WDC85277.1]; PL321_01210 (fragment) [WDC84454.1]; PL321_01205 (fragment) [WDC84453.1]; PL321_06440 (fragment) [WDC85126.1]; PL321_07155 (fragment) [WDC85663.1]; PL321_17935 (fragment) [WDC84123.1]; PL321_06445 (fragment) [WDC85127.1]; PL321_03375 (fragment) [WDC84716.1]; PL321_06435 (fragment) [WDC85125.1]; PL321_02635 (fragment) [WDC84620.1]; PL321_01200 (fragment) [WDC84452.1]
GH16 (1): PL321_06465 [WDC85649.1]
GH18 (3): PL321_03990 (fragment) [WDC84795.1]; PL321_03985 (fragment) [WDC85596.1]; PL321_02105 [WDC84553.1]
GH23 (1): PL321_01685 (fragment) [WDC84500.1]
GH30 (1): PL321_06580 [WDC85148.1]
GH31 (2): PL321_07600 (fragment) [WDC85674.1]; PL321_07605 (fragment) [WDC85297.1]
GH32 (1): PL321_02805 (fragment) [WDC84649.1]
GH36 (1): PL321_10355 [WDC83203.1]
GH65 (5): PL321_00555 (fragment) [WDC85522.1]; PL321_00710 (fragment) [WDC84389.1]; PL321_00715 (fragment) [WDC84390.1]; PL321_00550 (fragment) [WDC84365.1]; PL321_00560 (fragment) [WDC84366.1]
GH94 (2): PL321_14205 (fragment) [WDC83710.1]; PL321_14210 (fragment) [WDC83711.1]
GH126 (2): PL321_06900 (fragment) [WDC85189.1]; PL321_06910 (fragment) [WDC85191.1]
GH161 (5): PL321_06605 (fragment) [WDC85153.1]; PL321_06590 (fragment) [WDC85150.1]; PL321_06610 (fragment) [WDC85154.1]; PL321_06595 (fragment) [WDC85151.1]; PL321_06600 (fragment) [WDC85152.1]
GH189 (1): PL321_14185 (fragment) [WDC83707.1]
GT2 (7): PL321_18450 (fragment) [WDC85910.1]; PL321_18420 (fragment) [WDC84194.1]; PL321_04810 (fragment) [WDC84901.1]; PL321_04805 (fragment) [WDC85615.1]; PL321_07240 (fragment) [WDC85240.1]; PL321_07235 (fragment) [WDC85239.1]; PL321_18455 (fragment) [WDC84197.1]
GT4 (6): PL321_04135 [WDC84816.1]; PL321_18470 (fragment) [WDC85911.1]; PL321_18440 (fragment) [WDC85909.1]; PL321_18475 (fragment) [WDC84199.1]; PL321_18435 (fragment) [WDC85908.1]; PL321_18430 (fragment) [WDC85907.1]
GT4+GT26 (1): PL321_18245 (fragment) [WDC84167.1]
GT5 (1): PL321_06420 (GlgA) [WDC85123.1]
GT26 (1): PL321_04815 (fragment) [WDC84902.1]
GT28 (2): PL321_17615 (MurG) (fragment) [WDC84085.1]; PL321_05520 (fragment) [WDC84999.1]
GT84 (1): PL321_14180 (fragment) [WDC83706.1]
CE4 (1): PL321_12680 [WDC83546.1]
CBM4+CBM4+CBM4+CBM4 (1): PL321_06460 [WDC85130.1]
CBM48+CBMnc (1): PL321_03395 [WDC84719.1]
CBM48+GH13 (2): PL321_03450 (PulA) (fragment) [WDC85582.1]; PL321_17920 (fragment) [WDC84120.1]
CBM50 (6): PL321_07790 (fragment) [WDC85679.1]; PL321_16630 [WDC83983.1]; PL321_08540 (fragment) [WDC85387.1]; PL321_16335 [WDC83945.1]; PL321_05780 (SafA) [WDC85035.1]; PL321_05575 [WDC85006.1]
CBM50+CBM50+CBM50+CBM50 (1): PL321_00235 [WDC84321.1]
CBM54 (1): PL321_05305 [WDC84968.1]

Together, these records describe Caloramator sp. mosi_1.